GMP biosynthesis in Rhodinocichla rosea

Class: Purine metabolism. Proteins placed by automatic annotation (unreviewed entries).

Sub-pathway: GMP from XMP (L-Gln route)
Step 1 of 1: GMP synthase (glutamine-hydrolyzing) (EC 6.3.5.2). Genes: Gmps (RHOROS_R12921, A0A7K8S0C2)
  XMP + L-glutamine + ATP + H2O = GMP + L-glutamate + AMP + diphosphate + 2 H(+) [RHEA:11680]
